One subsystem of AGORA2 Neisseria lactamica ATCC 23970, a genome-scale metabolic model of Neisseria lactamica ATCC 23970, version 2.01: 22 reactions and 12 genes.
Reactions are grouped by the subsystem they have in other AGORA2 strains.

1. 4-amino-4-deoxychorismate synthase, EC 2.6.1.85
   chorismate + L-glutamine -> 4-amino-4-deoxychorismate + L-glutamate  (cytoplasm)
   Genes: NEILACOT_RS06310 or NEILACOT_RS06310 or NEILACOT_RS08915

2. 4-aminobenzoate synthase, EC 4.1.3.38
   4-amino-4-deoxychorismate -> 4-Aminobenzoate + H+ + Pyruvate  (cytoplasm)
   Genes: NEILACOT_RS08915

3. dihydropteroate synthase, EC 2.5.1.15
   2-Amino-4-hydroxy-6-hydroxymethyl-7,8-dihydropteridine + 4-Aminobenzoate -> Dihydropteroate + H2O  (cytoplasm)
   Genes: NEILACOT_RS00195

4. dihydrofolate synthase, EC 6.3.2.12
   ATP + Dihydropteroate + L-glutamate -> ADP + 7,8-Dihydrofolate + H+ + phosphate  (cytoplasm)
   Genes: NEILACOT_RS02325 and NEILACOT_RS02325

5. dihydrofolate reductase, EC 1.5.1.3
   7,8-Dihydrofolate + NADP+ <-> Folate + NADPH  (cytoplasm)
   Genes: NEILACOT_RS10105

6. Dihydrofolate Reductase, EC 1.5.1.3
   7,8-Dihydrofolate + H+ + NADPH <-> NADP+ + 5,6,7,8-Tetrahydrofolate  (cytoplasm)
   Genes: NEILACOT_RS10105

7. TetrahydrofolateL-glutamate gamma-ligase (ADP-forming), EC 6.3.2.17
   ATP + L-glutamate + 5,6,7,8-Tetrahydrofolate -> ADP + H+ + phosphate + Tetrahydrofolyl-[Glu](2)  (cytoplasm)
   Genes: NEILACOT_RS02325 and NEILACOT_RS02325

8. Formate-Tetrahydrofolate Ligase, EC 6.3.2.17
   ATP + Formate + 5,6,7,8-Tetrahydrofolate -> 10-Formyltetrahydrofolate + ADP + phosphate  (cytoplasm)
   Genes: NEILACOT_RS08395

9. Folylpolyglutamate Synthetase (10Fthf), EC 6.3.2.17
   10-Formyltetrahydrofolate + ATP + 4 L-glutamate -> 10-formyltetrahydrofolate-[Glu](5) + ADP + 3 H2O + H+ + phosphate  (cytoplasm)
   Genes: NEILACOT_RS02325 and NEILACOT_RS02325

10. Methenyltetrahydrofolate Cyclohydrolase, EC 3.5.4.9
   H2O + 5,10-Methenyltetrahydrofolate <-> 10-Formyltetrahydrofolate + H+  (cytoplasm)
   Genes: NEILACOT_RS08395 or (NEILACOT_RS04370 and NEILACOT_RS04370)

11. dihydropteroate synthase, EC 2.5.1.15
   2-Amino-4-hydroxy-6-hydroxymethyl-7,8-dihydropteridine diphosphate + 4-Aminobenzoate -> Dihydropteroate + Diphosphate  (cytoplasm)
   Genes: NEILACOT_RS00195

12. alkaline phosphatase (Dihydroneopterin), EC 3.1.3.1
   7,8-dihydroneopterin 3-triphosphate(4-) + 3 H2O -> Dihydroneopterin + 2 H+ + 3 phosphate  (cytoplasm)

13. dihydroneopterin aldolase, EC 4.1.2.25
   Dihydroneopterin -> 2-Amino-4-hydroxy-6-hydroxymethyl-7,8-dihydropteridine + glycolaldehyde  (cytoplasm)
   Genes: NEILACOT_RS01815

14. 2-amino-4-hydroxy-6-hydroxymethyldihydropteridine diphosphokinase, EC 2.7.6.3
   2-Amino-4-hydroxy-6-hydroxymethyl-7,8-dihydropteridine + ATP -> 2-Amino-4-hydroxy-6-hydroxymethyl-7,8-dihydropteridine diphosphate + AMP + H+  (cytoplasm)
   Genes: NEILACOT_RS02595

15. Meso-diaminopimelate D-dehydrogenase, EC 1.4.1.16
   meso-2,6-Diaminoheptanedioate + H2O + NADP+ <-> H+ + L-2-Amino-6-oxopimelate + NADPH + Ammonium  (cytoplasm)

16. 5-Formethyltetrahydrofolate Cyclo-Ligase, EC 6.3.3.2
   5-formyltetrahydrofolate(2-) + ATP -> ADP + 5,10-Methenyltetrahydrofolate + phosphate  (cytoplasm)
   Genes: NEILACOT_RS04270

17. Methylenetetrahydrofolate Dehydrogenase (NADP), EC 1.5.1.5
   5,10-Methylenetetrahydrofolate + NADP+ <-> 5,10-Methenyltetrahydrofolate + NADPH  (cytoplasm)
   Genes: NEILACOT_RS04370 and NEILACOT_RS04370

18. methylenetetrahydrofolate reductase NADPH2, EC 1.5.1.20
   5-Methyltetrahydrofolate + NADP+ <-> 2 H+ + 5,10-Methylenetetrahydrofolate + NADPH  (cytoplasm)
   Genes: NEILACOT_RS06190

19. GTP 7, 8-8, 9-Dihydrolase, EC 3.5.4.16
   GTP + H2O -> Formamidopyrimidine nucleoside triphosphate  (cytoplasm)
   Genes: NEILACOT_RS01135

20. Formamidopyrimidine Nucleoside Triphosphate 7, 8-8, 9-Dihydrolase, EC 3.5.4.16
   Formamidopyrimidine nucleoside triphosphate + H2O -> 2,5-Diaminopyrimidine nucleoside triphosphate + Formate + H+  (cytoplasm)
   Genes: NEILACOT_RS01135

21. GTP 7, 8-8, 9-Dihydrolase, EC 3.5.4.16
   2,5-Diaminopyrimidine nucleoside triphosphate -> 2,5-Diamino-6-(5-triphosphoryl-3,4-trihydroxy-2-oxopentyl)- amino-4-oxopyrimidine  (cytoplasm)
   Genes: NEILACOT_RS01135

22. 2-Amino-4-Hydroxy-6- (Erythro-1, 2, 3-Trihydroxypropyl) Dihydropteridine Triphosphate 7, 8-8, 9-Dihydrolase, EC 3.5.4.16
   7,8-dihydroneopterin 3-triphosphate(4-) + H2O -> 2,5-Diamino-6-(5-triphosphoryl-3,4-trihydroxy-2-oxopentyl)- amino-4-oxopyrimidine  (cytoplasm)
   Genes: NEILACOT_RS01135

Genes: NEILACOT_RS08915, NEILACOT_RS06310, NEILACOT_RS10105, NEILACOT_RS02325, NEILACOT_RS01815, NEILACOT_RS00195, NEILACOT_RS04270, NEILACOT_RS08395, NEILACOT_RS02595, NEILACOT_RS06190, NEILACOT_RS04370, NEILACOT_RS01135

Subsystem: Folate metabolism